LPS lipid A biosynthesis in Eoetvoesiella caeni

Class: Bacterial outer membrane biogenesis. Proteins placed by automatic annotation (unreviewed entries).

Member: glucosamine-1-phosphate N-acetyltransferase (EC 2.3.1.157); UDP-N-acetylglucosamine diphosphorylase (EC 2.7.7.23). Genes: glmU (DFR37_11493, A0A366H3X8)
  alpha-D-glucosamine 1-phosphate + acetyl-CoA = N-acetyl-alpha-D-glucosamine 1-phosphate + CoA + H(+) [RHEA:13725]
  N-acetyl-alpha-D-glucosamine 1-phosphate + UTP + H(+) = UDP-N-acetyl-alpha-D-glucosamine + diphosphate [RHEA:13509]
Member: UDP-3-O-(3-hydroxymyristoyl)glucosamine N-acyltransferase (EC 2.3.1.191). Genes: lpxD (DFR37_101129, A0A366HJI0)
  a UDP-3-O-[(3R)-3-hydroxyacyl]-alpha-D-glucosamine + a (3R)-hydroxyacyl-[ACP] = a UDP-2-N,3-O-bis[(3R)-3-hydroxyacyl]-alpha-D-glucosamine + holo-[ACP] + H(+) [RHEA:53836]
Member: lipid-A-disaccharide synthase (EC 2.4.1.182). Genes: lpxB (DFR37_101126, A0A366HLC7)
  a lipid X + a UDP-2-N,3-O-bis[(3R)-3-hydroxyacyl]-alpha-D-glucosamine = a lipid A disaccharide + UDP + H(+) [RHEA:67828]
